Organism: Synechococcus elongatus PCC 6301. Proteins placed by automatic annotation (unreviewed entries).

Member: pyruvate, water dikinase (EC 2.7.9.2). Genes: ppsA (syc0756_d, A0A0H3K152)
  pyruvate + ATP + H2O = phosphoenolpyruvate + AMP + phosphate + 2 H(+) [RHEA:11364]
Member: triose-phosphate isomerase (EC 5.3.1.1). Genes: tpi (syc0290_d, A0A0H3K2X0)
  D-glyceraldehyde 3-phosphate = dihydroxyacetone phosphate [RHEA:18585]

Pathway: gluconeogenesis (carbohydrate biosynthesis) in Synechococcus elongatus PCC 6301.
